Pathway: Aminoacyl-tRNA biosynthesis - Cellulomonas fengjieae
KEGG pathway cfen00970
Organism: Cellulomonas fengjieae (Prokaryotes > Bacteria > Actinomycetota > Cellulomonas)
The steps and any description are KEGG's general ones. This genome's genes are matched to them by orthology.
Class: Genetic Information Processing > Translation

Reactions:
  L-Tyrosine => L-Tyrosyl-tRNA(Tyr). ATP + L-Tyrosine + tRNA(Tyr) <=> AMP + Diphosphate + L-Tyrosyl-tRNA(Tyr) (R02918, EC 6.1.1.1). Catalysed by tyrosyl-tRNA synthetase: KG102_07360.
  L-Alanine => L-Alanyl-tRNA. ATP + L-Alanine + tRNA(Ala) <=> AMP + Diphosphate + L-Alanyl-tRNA (R03038, EC 6.1.1.7). Catalysed by alanyl-tRNA synthetase: alaS (KG102_09375).
  L-Arginine => L-Arginyl-tRNA(Arg). ATP + L-Arginine + tRNA(Arg) <=> AMP + Diphosphate + L-Arginyl-tRNA(Arg) (R03646, EC 6.1.1.19). Catalysed by arginyl-tRNA synthetase: KG102_03910.
  L-Asparaginyl-tRNA(Asn) => L-Aspartyl-tRNA(Asn). L-Asparaginyl-tRNA(Asn) + L-Glutamate + Orthophosphate + ADP <=> L-Aspartyl-tRNA(Asn) + L-Glutamine + ATP + H2O (R04212, EC 6.3.5.6). Catalysed by aspartyl-tRNA(Asn)/glutamyl-tRNA(Gln) amidotransferase subunit A: gatA (KG102_04365); aspartyl-tRNA(Asn)/glutamyl-tRNA(Gln) amidotransferase subunit B: gatB (KG102_04370); aspartyl-tRNA(Asn)/glutamyl-tRNA(Gln) amidotransferase subunit C: gatC (KG102_04360).
  L-Cysteine => L-Cysteinyl-tRNA(Cys). ATP + L-Cysteine + tRNA(Cys) <=> AMP + Diphosphate + L-Cysteinyl-tRNA(Cys) (R03650, EC 6.1.1.16). Catalysed by cysteinyl-tRNA synthetase: cysS (KG102_01965).
  Glutaminyl-tRNA => L-Glutamyl-tRNA(Gln). Glutaminyl-tRNA + L-Glutamate + Orthophosphate + ADP <=> L-Glutamyl-tRNA(Gln) + L-Glutamine + ATP + H2O (R03905, EC 6.3.5.7). Catalysed by aspartyl-tRNA(Asn)/glutamyl-tRNA(Gln) amidotransferase subunit A: gatA; aspartyl-tRNA(Asn)/glutamyl-tRNA(Gln) amidotransferase subunit B: gatB; aspartyl-tRNA(Asn)/glutamyl-tRNA(Gln) amidotransferase subunit C: gatC.
  Glycine => Glycyl-tRNA(Gly). ATP + Glycine + tRNA(Gly) <=> AMP + Diphosphate + Glycyl-tRNA(Gly) (R03654, EC 6.1.1.14). Catalysed by glycyl-tRNA synthetase: KG102_11065.
  L-Histidine => L-Histidyl-tRNA(His). ATP + L-Histidine + tRNA(His) <=> AMP + Diphosphate + L-Histidyl-tRNA(His) (R03655, EC 6.1.1.21). Catalysed by histidyl-tRNA synthetase: hisS (KG102_09510).
  L-Isoleucine => L-Isoleucyl-tRNA(Ile). ATP + L-Isoleucine + tRNA(Ile) <=> AMP + Diphosphate + L-Isoleucyl-tRNA(Ile) (R03656, EC 6.1.1.5). Catalysed by isoleucyl-tRNA synthetase: KG102_06360.
  L-Leucine => L-Leucyl-tRNA. ATP + L-Leucine + tRNA(Leu) <=> AMP + Diphosphate + L-Leucyl-tRNA (R03657, EC 6.1.1.4). Catalysed by leucyl-tRNA synthetase: leuS (KG102_11295).
  L-Lysine => L-Lysyl-tRNA. ATP + L-Lysine + tRNA(Lys) <=> AMP + Diphosphate + L-Lysyl-tRNA (R03658, EC 6.1.1.6). Catalysed by lysyl-tRNA synthetase, class II: lysS (KG102_01805).
  L-Methionine => L-Methionyl-tRNA. ATP + L-Methionine + tRNA(Met) <=> AMP + Diphosphate + L-Methionyl-tRNA (R03659, EC 6.1.1.10). Catalysed by methionyl-tRNA synthetase: KG102_02935.
  L-Methionyl-tRNA + 10-Formyltetrahydrofolate <=> Tetrahydrofolate + N-Formylmethionyl-tRNA (R03940, EC 2.1.2.9). Catalysed by methionyl-tRNA formyltransferase: fmt (KG102_09185).
  L-Phenylalanine => L-Phenylalanyl-tRNA(Phe). ATP + L-Phenylalanine + tRNA(Phe) <=> AMP + Diphosphate + L-Phenylalanyl-tRNA(Phe) (R03660, EC 6.1.1.20). Catalysed by phenylalanyl-tRNA synthetase alpha chain: pheS (KG102_07285); phenylalanyl-tRNA synthetase beta chain: KG102_07290.
  L-Proline => L-Prolyl-tRNA(Pro). ATP + L-Proline + tRNA(Pro) <=> AMP + Diphosphate + L-Prolyl-tRNA(Pro) (R03661, EC 6.1.1.15). Catalysed by prolyl-tRNA synthetase: KG102_06625.
  L-Serine => L-Seryl-tRNA(Ser). ATP + L-Serine + tRNA(Ser) <=> AMP + Diphosphate + L-Seryl-tRNA(Ser) (R03662, EC 6.1.1.11). Catalysed by seryl-tRNA synthetase: serS (KG102_00940).
  L-Threonine => L-Threonyl-tRNA(Thr). ATP + L-Threonine + tRNA(Thr) <=> AMP + Diphosphate + L-Threonyl-tRNA(Thr) (R03663, EC 6.1.1.3). Catalysed by threonyl-tRNA synthetase: KG102_09620.
  L-Tryptophan => L-Tryptophanyl-tRNA(Trp). ATP + L-Tryptophan + tRNA(Trp) <=> AMP + Diphosphate + L-Tryptophanyl-tRNA(Trp) (R03664, EC 6.1.1.2). Catalysed by tryptophanyl-tRNA synthetase: trpS (KG102_03625).
  L-Valine => L-Valyl-tRNA(Val). ATP + L-Valine + tRNA(Val) <=> AMP + Diphosphate + L-Valyl-tRNA(Val) (R03665, EC 6.1.1.9). Catalysed by valyl-tRNA synthetase: valS (KG102_06170).
  L-Aspartate => L-Aspartyl-tRNA(Asp). tRNA(Asp) + L-Aspartate + ATP <=> L-Aspartyl-tRNA(Asp) + Diphosphate + AMP (R05577, EC 6.1.1.12). Catalysed by aspartyl-tRNA synthetase: aspS (KG102_09410).
  L-Glutamate => L-Glutamyl-tRNA(Glu). tRNA(Glu) + L-Glutamate + ATP <=> L-Glutamyl-tRNA(Glu) + Diphosphate + AMP (R05578, EC 6.1.1.17). Catalysed by glutamyl-tRNA synthetase: KG102_04650.
  L-Serine => L-Seryl-tRNA(Sec). ATP + L-Serine + tRNA(Sec) <=> AMP + Diphosphate + L-Seryl-tRNA(Sec) (R08218, EC 6.1.1.11). Catalysed by seryl-tRNA synthetase: serS.

Other genes on the map:
  KG102_02835: tRNA-Ala [K14218]
  KG102_00055: tRNA-Ala [K14218]
  KG102_11450: tRNA-Ala [K14218]
  KG102_01185: tRNA-Arg [K14219]
  KG102_05805: tRNA-Arg [K14219]
  KG102_03895: tRNA-Arg [K14219]
  KG102_02600: tRNA-Arg [K14219]
  KG102_10945: tRNA-Asn [K14220]
  KG102_14695: tRNA-Asp [K14221]
  KG102_09650: tRNA-Cys [K14222]
  KG102_03000: tRNA-Gln [K14223]
  KG102_11695: tRNA-Gln [K14223]
  KG102_11690: tRNA-Glu [K14224]
  KG102_14690: tRNA-Glu [K14224]
  KG102_17065: tRNA-Gly [K14225]
  KG102_09645: tRNA-Gly [K14225]
  KG102_06110: tRNA-Gly [K14225]
  KG102_05780: tRNA-His [K14226]
  KG102_00045: tRNA-Ile [K14227]
  KG102_00195: tRNA-Leu [K14228]
  KG102_05725: tRNA-Leu [K14228]
  KG102_07680: tRNA-Leu [K14228]
  KG102_03175: tRNA-Leu [K14228]
  KG102_08330: tRNA-Leu [K14228]
  KG102_05745: tRNA-Lys [K14229]
  KG102_14575: tRNA-Lys [K14229]
  KG102_13610: tRNA-Met [K14230]
  KG102_10935: tRNA-Ile [K14230]
  KG102_12555: tRNA-Met [K14230]
  KG102_14700: tRNA-Phe [K14231]
  KG102_06115: tRNA-Pro [K14232]
  KG102_15535: tRNA-Pro [K14232]
  KG102_08605: tRNA-Pro [K14232]
  KG102_01175: tRNA-Ser [K14233]
  KG102_15985: tRNA-Ser [K14233]
  KG102_15715: tRNA-Ser [K14233]
  KG102_01055: tRNA-Ser [K14233]
  KG102_01485: tRNA-Thr [K14234]
  KG102_02015: tRNA-Thr [K14234]
  KG102_13615: tRNA-Thr [K14234]
  KG102_13535: tRNA-Trp [K14235]
  KG102_13635: tRNA-Tyr [K14236]
  KG102_09655: tRNA-Val [K14237]
  KG102_09625: tRNA-Val [K14237]
  KG102_10865: tRNA-Val [K14237]
